N-acetylmuramate degradation in Flagellimonas lutaonensis

Class: Amino-sugar metabolism. Proteins placed by automatic annotation (unreviewed entries).

Member: N-acetylmuramic acid 6-phosphate etherase (EC 4.2.1.126). Genes: murQ (VC82_234, A0A0D5YPZ6)
  N-acetyl-D-muramate 6-phosphate + H2O = N-acetyl-D-glucosamine 6-phosphate + (R)-lactate [RHEA:26410]
